Organism: Snuella sedimenti. Proteins placed by automatic annotation (unreviewed entries).

Sub-pathway: (S)-malate from fumarate
Step 1 of 1: fumarate hydratase (EC 4.2.1.2). Genes: fumC (JF259_14070, A0A8J7J3P3)
  (S)-malate = fumarate + H2O [RHEA:12460]

Sub-pathway: oxaloacetate from (S)-malate (quinone route)
Step 1 of 1: malate dehydrogenase (quinone) (EC 1.1.5.4). Genes: mqo (JF259_09605, A0A8J7IFV1)
  (S)-malate + a quinone = a quinol + oxaloacetate [RHEA:46012]

Sub-pathway: isocitrate from oxaloacetate
Step 1 of 2: citrate synthase (unknown stereospecificity) (EC 2.3.3.16); citrate (Si)-synthase (EC 2.3.3.1). Genes: JF259_02205 (A0A8J7IZV5)
  oxaloacetate + acetyl-CoA + H2O = citrate + CoA + H(+) [RHEA:16845]
Step 2 of 2: aconitate hydratase (EC 4.2.1.3). Genes: JF259_09595 (A0A8J7LSE3)
  citrate = D-threo-isocitrate [RHEA:10336]

Sub-pathway: succinate from succinyl-CoA (ligase route)
Step 1 of 1: succinate--CoA ligase (ADP-forming) (EC 6.2.1.5); succinate--CoA ligase (GDP-forming) (EC 6.2.1.4). Genes: sucC (JF259_03540, A0A8J7IEZ7), sucD (JF259_11265, A0A8J7LP16)
  succinate + ATP + CoA = succinyl-CoA + ADP + phosphate [RHEA:17661]
  GTP + succinate + CoA = succinyl-CoA + GDP + phosphate [RHEA:22120]

Pathway: tricarboxylic acid cycle (carbohydrate metabolism) in Snuella sedimenti.
